Lelliottia_amnigena_S4_bc4_testmultiplegenomes (TheMEMOLab/SalmonMicrobialGenomeAtlas_SMGA): Pentose phosphate pathway
Organism: Lelliottia amnigena
25 reactions and 26 genes.

reaction | equation | compartment | EC | gene rule | PMID
DRBK: Deoxyribokinase | ATP + 2-deoxy-D-ribose → 2-deoxy-D-ribose 5-phosphate(2-) + ADP + proton | cytosol | 2.7.1.15 | Lelliottia_amnigena_S4_bc4__testmultiplegenomes.RAST.CDS.2347 | -
DRPAr: 2-Deoxy-D-ribose-5-phosphate acetaldehyde-lyase | 2-deoxy-D-ribose 5-phosphate(2-) ⇌ Acetaldehyde + Glyceraldehyde 3-phosphate | cytosol | - | Lelliottia_amnigena_S4_bc4__testmultiplegenomes.RAST.CDS.2999 | -
EDA_R: 2-dehydro-3-deoxy-D-gluconate-6-phosphate | 2-Dehydro-3-deoxy-D-gluconate 6-phosphate ⇌ Glyceraldehyde 3-phosphate + Pyruvate | cytosol | - | Lelliottia_amnigena_S4_bc4__testmultiplegenomes.RAST.CDS.441 | -
TALA: Transaldolase | Glyceraldehyde 3-phosphate + Sedoheptulose 7-phosphate ⇌ D-Erythrose 4-phosphate + D-Fructose 6-phosphate | cytosol | 2.2.1.2 | Lelliottia_amnigena_S4_bc4__testmultiplegenomes.RAST.CDS.3030 or Lelliottia_amnigena_S4_bc4__testmultiplegenomes.RAST.CDS.1046 | -
FBA3: Sedoheptulose 1,7-bisphosphate D-glyceraldehyde-3-phosphate-lyase | Sedoheptulose 1,7-bisphosphate ⇌ Dihydroxyacetone phosphate + D-Erythrose 4-phosphate | cytosol | 4.1.2, 4.1.2.13 | Lelliottia_amnigena_S4_bc4__testmultiplegenomes.RAST.CDS.1504 or Lelliottia_amnigena_S4_bc4__testmultiplegenomes.RAST.CDS.801 | -
TKT2: Transketolase | D-Erythrose 4-phosphate + D-xylulose 5-phosphate(2-) ⇌ D-Fructose 6-phosphate + Glyceraldehyde 3-phosphate | cytosol | 2.2.1.1 | (Lelliottia_amnigena_S4_bc4__testmultiplegenomes.RAST.CDS.1507 or Lelliottia_amnigena_S4_bc4__testmultiplegenomes.RAST.CDS.1047) or Lelliottia_amnigena_S4_bc4__testmultiplegenomes.RAST.CDS.954 or Lelliottia_amnigena_S4_bc4__testmultiplegenomes.RAST.CDS.955 | -
TKT1: Transketolase | alpha-D-Ribose 5-phosphate + D-xylulose 5-phosphate(2-) ⇌ Glyceraldehyde 3-phosphate + Sedoheptulose 7-phosphate | cytosol | 2.2.1.1 | (Lelliottia_amnigena_S4_bc4__testmultiplegenomes.RAST.CDS.1507 or Lelliottia_amnigena_S4_bc4__testmultiplegenomes.RAST.CDS.1047) or Lelliottia_amnigena_S4_bc4__testmultiplegenomes.RAST.CDS.954 or Lelliottia_amnigena_S4_bc4__testmultiplegenomes.RAST.CDS.955 | -
PFK_3: ATPSedoheptulose 7-phosphate 1-phosphotransferase | ATP + Sedoheptulose 7-phosphate → ADP + proton + Sedoheptulose 1,7-bisphosphate | cytosol | 2.7.1, 2.7.1.11 | Lelliottia_amnigena_S4_bc4__testmultiplegenomes.RAST.CDS.2274 | -
r0570: 2-Deoxy-D-Ribose 1-Phosphate 1, 5-Phosphomutase Ec:5.4.2.7 | 2-Deoxy-D-ribose 1-phosphate ⇌ 2-deoxy-D-ribose 5-phosphate(2-) | cytosol | - | Lelliottia_amnigena_S4_bc4__testmultiplegenomes.RAST.CDS.3001 | -
G6PDH2r: Glucose 6-Phosphate Dehydrogenase | D-Glucose 6-phosphate + Nicotinamide adenine dinucleotide phosphate ⇌ 6-phospho-D-glucono-1,5-lactone + proton + Nicotinamide adenine dinucleotide phosphate - reduced | cytosol | 1.1.1.363, 1.1.1.49 | Lelliottia_amnigena_S4_bc4__testmultiplegenomes.RAST.CDS.443 | -
PGL: 6-Phosphogluconolactonase | 6-phospho-D-glucono-1,5-lactone + Water → 6-Phospho-D-gluconate + proton | cytosol | 3.1.1.31 | Lelliottia_amnigena_S4_bc4__testmultiplegenomes.RAST.CDS.3672 | -
EDD: 6-phosphogluconate dehydratase | 6-Phospho-D-gluconate → 2-Dehydro-3-deoxy-D-gluconate 6-phosphate + Water | cytosol | 4.2.1.12 | Lelliottia_amnigena_S4_bc4__testmultiplegenomes.RAST.CDS.442 | -
GND: Phosphogluconate Dehydrogenase | 6-Phospho-D-gluconate + Nicotinamide adenine dinucleotide phosphate → Carbon dioxide + Nicotinamide adenine dinucleotide phosphate - reduced + D-ribulose 5-phosphate(2-) | cytosol | 1.1.1.351, 1.1.1.44 | Lelliottia_amnigena_S4_bc4__testmultiplegenomes.RAST.CDS.723 or Lelliottia_amnigena_S4_bc4__testmultiplegenomes.RAST.CDS.723 | -
RPE: Ribulose 5-Phosphate 3-Epimerase | D-ribulose 5-phosphate(2-) ⇌ D-xylulose 5-phosphate(2-) | cytosol | 5.1.3.1 | Lelliottia_amnigena_S4_bc4__testmultiplegenomes.RAST.CDS.1992 | -
RPI: Ribose-5-Phosphate Isomerase | alpha-D-Ribose 5-phosphate ⇌ D-ribulose 5-phosphate(2-) | cytosol | 5.3.1.6 | Lelliottia_amnigena_S4_bc4__testmultiplegenomes.RAST.CDS.1499 | -
GND2: phosphogluconate dehydrogenase, NAD-dependent | 6-Phospho-D-gluconate + Nicotinamide adenine dinucleotide → Carbon dioxide + Nicotinamide adenine dinucleotide - reduced + D-ribulose 5-phosphate(2-) | cytosol | - | Lelliottia_amnigena_S4_bc4__testmultiplegenomes.RAST.CDS.723 | -
GLCDe: Glucose dehydrogenase (ubiquinone-8 as acceptor) | D-glucose [extracellular space] + Water [extracellular space] + Ubiquinone-8 [cytosol] → D-gluconate [extracellular space] + proton [extracellular space] + Ubiquinol-8 [cytosol] | several | - | Lelliottia_amnigena_S4_bc4__testmultiplegenomes.RAST.CDS.3746 or Lelliottia_amnigena_S4_bc4__testmultiplegenomes.RAST.CDS.3139 | -
GNK: gluconokinase | ATP + D-gluconate → 6-Phospho-D-gluconate + ADP + proton | cytosol | 2.7.1.12 | Lelliottia_amnigena_S4_bc4__testmultiplegenomes.RAST.CDS.2044 | -
PPM: Phosphopentomutase | alpha-D-Ribose 1-phosphate ⇌ alpha-D-Ribose 5-phosphate | cytosol | 5.4.2, 5.4.2.2, 5.4.2.7 | Lelliottia_amnigena_S4_bc4__testmultiplegenomes.RAST.CDS.3001 | -
PRPPS: Phosphoribosylpyrophosphate Synthetase | ATP + alpha-D-Ribose 5-phosphate ⇌ AMP + proton + 5-Phospho-alpha-D-ribose 1-diphosphate | cytosol | 2.7.6.1 | Lelliottia_amnigena_S4_bc4__testmultiplegenomes.RAST.CDS.354 | -
R15BPK: ribose-1,5-bisphosphokinase | ATP + D-Ribose 1,5-bisphosphate → ADP + 5-Phospho-alpha-D-ribose 1-diphosphate | cytosol | 2.7.4.23 | Lelliottia_amnigena_S4_bc4__testmultiplegenomes.RAST.CDS.2722 | -
RBK: Ribokinase | ATP + D-ribose → ADP + proton + alpha-D-Ribose 5-phosphate | cytosol | 2.7.1.15 | Lelliottia_amnigena_S4_bc4__testmultiplegenomes.RAST.CDS.2347 | -
RBK_D: D-Ribulokinase | ATP + D-ribulose → ADP + proton + D-ribulose 5-phosphate(2-) | cytosol | - | Lelliottia_amnigena_S4_bc4__testmultiplegenomes.RAST.CDS.3070 | -
RBK_L1: L-ribulokinase (L-ribulose) | ATP + L-Ribulose → ADP + proton + L-Ribulose 5-phosphate | cytosol | 2.7.1.16 | Lelliottia_amnigena_S4_bc4__testmultiplegenomes.RAST.CDS.3070 | -
XYLK: Xylulokinase | ATP + D-xylulose → ADP + proton + D-xylulose 5-phosphate(2-) | cytosol | 2.7.1.17 | Lelliottia_amnigena_S4_bc4__testmultiplegenomes.RAST.CDS.2567 | -